# Valine, leucine and isoleucine degradation - Clostridium cochlearium
KEGG pathway ccoh00280
Organism: Clostridium cochlearium (Prokaryotes > Bacteria > Clostridia > Clostridium)
Derived from the reference map by orthology, which does not show that the pathway is active here.
Class: Metabolism > Amino acid metabolism

## Reactions
* L-Leucine <=> 4-Methyl-2-oxopentanoate. L-Leucine + 2-Oxoglutarate <=> 4-Methyl-2-oxopentanoate + L-Glutamate (R01090, EC 2.6.1.42). Catalysed by branched-chain amino acid aminotransferase: ilvE (SAMEA4530647_1523).
* Enzyme N6-(dihydrolipoyl)lysine => Enzyme N6-(lipoyl)lysine. Enzyme N6-(dihydrolipoyl)lysine + NAD+ <=> Enzyme N6-(lipoyl)lysine + NADH + H+ (R07618, EC 1.8.1.4). Catalysed by dihydrolipoyl dehydrogenase: pdhD (SAMEA4530647_1810).
* (S)-2-Methylbutanoyl-CoA => 2-Methylbut-2-enoyl-CoA. (S)-2-Methylbutanoyl-CoA + Acceptor <=> 2-Methylbut-2-enoyl-CoA + Reduced acceptor (R03172, EC 1.3.8.1). Catalysed by butyryl-CoA dehydrogenase: SAMEA4530647_1847, SAMEA4530647_1850, SAMEA4530647_2130.
* Acetyl-CoA <=> Acetoacetyl-CoA. 2 Acetyl-CoA <=> CoA + Acetoacetyl-CoA (R00238, EC 2.3.1.9). Catalysed by acetyl-CoA C-acetyltransferase: thlA (SAMEA4530647_0169).
* 2-Methylpropanoyl-CoA => 2-Methylprop-2-enoyl-CoA. 2-Methylpropanoyl-CoA + Acceptor <=> 2-Methylprop-2-enoyl-CoA + Reduced acceptor (R02661, EC 1.3.8.1). Catalysed by butyryl-CoA dehydrogenase: SAMEA4530647_1847, SAMEA4530647_1850, SAMEA4530647_2130.
* L-Valine <=> 3-Methyl-2-oxobutanoic acid. L-Valine + 2-Oxoglutarate <=> 3-Methyl-2-oxobutanoic acid + L-Glutamate (R01214, EC 2.6.1.42). Catalysed by branched-chain amino acid aminotransferase: ilvE.
* L-Isoleucine <=> (S)-3-Methyl-2-oxopentanoic acid. L-Isoleucine + 2-Oxoglutarate <=> (S)-3-Methyl-2-oxopentanoic acid + L-Glutamate (R02199, EC 2.6.1.42). Catalysed by branched-chain amino acid aminotransferase: ilvE.
